A KEGG organism pathway
Organism: Gemmatimonas groenlandica (Prokaryotes > Bacteria > Gemmatimonadota > Gemmatimonas)
Genes are placed on KEGG's reference pathway by orthology. The organism may not use every step.
Only part of this genome's gene assignments is listed here.

## Reaction sequence 1 (genes listed for only part of it)
(1) L-Tyrosine <=> 3-(4-Hydroxyphenyl)pyruvate. L-Tyrosine + 2-Oxoglutarate <=> 3-(4-Hydroxyphenyl)pyruvate + L-Glutamate (R00734, EC 2.6.1.1, 2.6.1.57, 2.6.1.9). Catalysed by aspartate aminotransferase: HKW67_11090; histidinol-phosphate aminotransferase: HKW67_14785, HKW67_16435, HKW67_17725; aromatic-amino-acid transaminase: HKW67_15345.
(2) 3-(4-Hydroxyphenyl)pyruvate => Homogentisate. 3-(4-Hydroxyphenyl)pyruvate + Oxygen <=> Homogentisate + CO2 (R02521, EC 1.13.11.27). Catalysed by 4-hydroxyphenylpyruvate dioxygenase: hppD (HKW67_03530).
(3) Homogentisate => 4-Maleylacetoacetate. Reaction R02519.
(4) 4-Maleylacetoacetate => 4-Fumarylacetoacetate. Reaction R03181.
(5) 4-Fumarylacetoacetate => Acetoacetate + Fumarate. Acetoacetate + Fumarate <=> 4-Fumarylacetoacetate + H2O (R01364, EC 3.7.1.2). Catalysed by fumarylacetoacetase: fahA (HKW67_12940).

## Further reactions
  3,4-Dihydroxy-L-phenylalanine => Dopamine. 3,4-Dihydroxy-L-phenylalanine <=> Dopamine + CO2 (R02080, EC 4.1.1.28). Catalysed by aromatic-L-amino-acid/L-tryptophan decarboxylase: HKW67_17125, HKW67_19605.
  L-Tyrosine => Tyramine. L-Tyrosine <=> Tyramine + CO2 (R00736, EC 4.1.1.28). Catalysed by aromatic-L-amino-acid/L-tryptophan decarboxylase: HKW67_17125, HKW67_19605.
  Tyramine => 4-Hydroxyphenylacetaldehyde. Tyramine + H2O + Oxygen <=> 4-Hydroxyphenylacetaldehyde + Ammonia + Hydrogen peroxide (R02382, EC 1.4.3.21). Catalysed by primary-amine oxidase: HKW67_20165.
  Succinate semialdehyde => Succinate. Succinate semialdehyde + NAD+ + H2O <=> Succinate + NADH + H+ (R00713, EC 1.2.1.16). Catalysed by succinate-semialdehyde dehydrogenase / glutarate-semialdehyde dehydrogenase: HKW67_06630.
  Succinate semialdehyde => Succinate. Succinate semialdehyde + NADP+ + H2O <=> Succinate + NADPH + H+ (R00714, EC 1.2.1.16, 1.2.1.79). Catalysed by succinate-semialdehyde dehydrogenase / glutarate-semialdehyde dehydrogenase: HKW67_06630.
  Dopamine => 3,4-Dihydroxyphenylacetaldehyde. Dopamine + H2O + Oxygen <=> 3,4-Dihydroxyphenylacetaldehyde + Ammonia + Hydrogen peroxide (R04300, EC 1.4.3.21). Catalysed by primary-amine oxidase: HKW67_20165.

Name of this pathway: Tyrosine metabolism - Gemmatimonas groenlandica
KEGG pathway ggr00350
Class: Metabolism > Amino acid metabolism
